L-arginine biosynthesis in Bifidobacterium primatium

Class: Amino-acid biosynthesis. Proteins placed by automatic annotation (unreviewed entries).

Sub-pathway: N(2)-acetyl-L-ornithine from L-glutamate
Step 1 of 4: amino-acid N-acetyltransferase (EC 2.3.1.1); glutamate N-acetyltransferase (EC 2.3.1.35). Genes: argJ (CS006_08970, A0A2M9H795)
  L-glutamate + acetyl-CoA = N-acetyl-L-glutamate + CoA + H(+) [RHEA:24292]
  N(2)-acetyl-L-ornithine + L-glutamate = N-acetyl-L-glutamate + L-ornithine [RHEA:15349]
Step 2 of 4: acetylglutamate kinase (EC 2.7.2.8). Genes: argB (CS006_08965, A0A2M9H799)
  N-acetyl-L-glutamate + ATP = N-acetyl-L-glutamyl 5-phosphate + ADP [RHEA:14629]
Step 3 of 4: N-acetyl-gamma-glutamyl-phosphate reductase (EC 1.2.1.38). Genes: argC (CS006_08975, A0A2M9H790)
  N-acetyl-L-glutamate 5-semialdehyde + phosphate + NADP(+) = N-acetyl-L-glutamyl 5-phosphate + NADPH + H(+) [RHEA:21588]
Step 4 of 4: acetylornithine transaminase (EC 2.6.1.11). Genes: argD (CS006_08960, A0A2M9H792)
  N(2)-acetyl-L-ornithine + 2-oxoglutarate = N-acetyl-L-glutamate 5-semialdehyde + L-glutamate [RHEA:18049]

Sub-pathway: carbamoyl phosphate from bicarbonate
Step 1 of 1: carbamoyl-phosphate synthase (glutamine-hydrolyzing) (EC 6.3.5.5). Genes: carA (CS006_06015, A0A2M9H9T4)
  hydrogencarbonate + L-glutamine + 2 ATP + H2O = carbamoyl phosphate + L-glutamate + 2 ADP + phosphate + 2 H(+) [RHEA:18633]
  L-glutamine + H2O = L-glutamate + NH4(+) [RHEA:15889]
Step 1 of 1: carbamoyl-phosphate synthase (glutamine-hydrolyzing) (EC 6.3.5.5); carbamoyl-phosphate synthase (ammonia) (EC 6.3.4.16). Genes: carB (CS006_06020, A0A2M9H9U8)
  hydrogencarbonate + L-glutamine + 2 ATP + H2O = carbamoyl phosphate + L-glutamate + 2 ADP + phosphate + 2 H(+) [RHEA:18633]
  hydrogencarbonate + NH4(+) + 2 ATP = carbamoyl phosphate + 2 ADP + phosphate + 2 H(+) [RHEA:18029]

Sub-pathway: L-arginine from L-ornithine and carbamoyl phosphate
Step 2 of 3: argininosuccinate synthase (EC 6.3.4.5). Genes: argG (CS006_08945, A0A2M9H784)
  L-citrulline + L-aspartate + ATP = 2-(N(omega)-L-arginino)succinate + AMP + diphosphate + H(+) [RHEA:10932]
Step 3 of 3: argininosuccinate lyase (EC 4.3.2.1). Genes: argH (CS006_08905, A0A2M9H777)
  2-(N(omega)-L-arginino)succinate = fumarate + L-arginine [RHEA:24020]

Not placed at a step:
Other members. Genes: argR (CS006_08950, A0A2M9H793)
